A KEGG organism pathway
Organism: Carettochelys insculpta (pitted-shelled turtle) (Eukaryotes > Animals > Reptiles > Testudines)
Derived from the reference map by orthology, which does not show that the pathway is active here.
Only part of this genome's gene assignments is listed here.

Interactions and regulation (reference wiring, genes placed by orthology)
  TNFSF14 activates TNFRSF14.
  TNFRSF14 activates TRAF2/TRAF5.
  TRAF2/TRAF5 acts indirectly on IKBKB/IKBKG/142015986 [IKBKA] (phosphorylation).
  IKBKB/IKBKG/142015986 [IKBKA] phosphorylates NFKBIA.
  The complex of ITGA5 + ITGB3 activates SRC.
  SRC activates SYK.
  SYK activates CARD9.
  CARD9 activates IRF3.
  142003700 [TLR2]/142012088 [TLR2]/142012089 [TLR2] activates MYD88.
  MYD88 activates the complex of IRAK4 + IRAK1 + TRAF6.
  The complex of IRAK4 + IRAK1 + TRAF6 activates 142015986 [IKBKA] and the complex of TAB1/TAB2 + MAP3K7.
  The complex of TAB1/TAB2 + MAP3K7 activates IKBKB/IKBKG/142015986 [IKBKA].
  142015986 [IKBKA] activates IRF7.
  IRF7 induces expression of 142013060 [IFNA] group (142013060 [IFNA], 142013063 [IFNA], 142013064 [IFNA], 142013065 [IFNA]).
  NFKB1/RELA induces expression of 142007962 [BIRC2_3], NFKB1 and RELA.
  TLR3 activates TICAM1.
  TICAM1 activates the complex of IRAK4 + IRAK1 + TRAF6.
  NFKB1/RELA induces expression of 142023073 [CCL5], IL6, TNF and IL12A/IL12B.
  CGAS activates Cyclic GMP-AMP.
  TRAF3 activates the complex of IKBKE + TBK1.
  The complex of IKBKE + TBK1 activates IRF3/IRF7 by phosphorylation.
  IRF3/IRF7 induces expression of 142013060 [IFNA] group.
  TBK1 activates IRF3/IRF7.
  EIF2AK2 phosphorylates EIF2S1.
  PPP1CB/PPP1CA/PPP1CC inhibits EIF2S1 by dephosphorylation.
  2-5A activates RNASEL/142017957 [RNASEL].
  142013060 [IFNA] group activates IFNAR1/IFNAR2.
  IFNAR1/IFNAR2 binds JAK1/TYK2.
  JAK1/TYK2 activates STAT1/STAT2 by phosphorylation.
  STAT1/STAT2 induces expression of EIF2AK2.
  IFNG activates IFNGR1/IFNGR2.
  IFNGR1/IFNGR2 binds JAK1/JAK2.
  JAK1/JAK2 activates STAT1 by phosphorylation.
  STAT1 induces expression of EIF2AK2.
  SOCS3/142024238 [SOCS3] inhibits JAK1/TYK2.
  IRF9 binds STAT1/STAT2.
  The complex of TAP1/TAP2 + TAPBP binds the complex of PDIA3 + CALR3/CALR.
  SRPK1 activates SRSF1 group (SRSF1, SRSF2, SRSF3, SRSF4, SRSF5, SRSF6, SRSF7, SRSF9, 142014529 [SRSF4_5_6], 142010768 [SRSF7]) by phosphorylation.
  SRSF1 group has lost its interaction with NXF1.
  PIK3CA group (PIK3CA, PIK3CB, PIK3CD, PIK3R2, PIK3R1, PIK3R3) activates Phosphatidylinositol-3,4,5-trisphosphate.
  Phosphatidylinositol-3,4,5-trisphosphate activates AKT3/AKT1/AKT2.
  AKT3/AKT1/AKT2 inhibits the complex of TSC1 + TSC2.
  The complex of TSC1 + TSC2 inhibits RHEB.
  RHEB activates MTOR.
  MTOR inhibits EIF4EBP1.
  FASLG activates FAS.
  FAS activates FADD.
  FADD activates CASP8.
  CASP8 activates CASP3 and BID.
  BID activates BAX and BAK1.
  BAX activates CYCS/142016666 [CYC].
  CYCS/142016666 [CYC] activates CASP9.
  CASP9 activates CASP3.
  BAK1 activates CYCS/142016666 [CYC].
  TNF activates TNFRSF1A.
  TNFRSF1A indirectly activates TRADD.
  TRADD activates FADD.
  BAD inhibits BCL2 and BCL2L1.
  BCL2 inhibits BAK1.
  APAF1 activates CASP9.

Genes
  PIK3CA (142018163): (RefSeq) phosphatidylinositol 4,5-bisphosphate 3-kinase catalytic subunit alpha isoform [K00922; EC 2.7.1.153]
  PIK3CB (142018487): (RefSeq) phosphatidylinositol 4,5-bisphosphate 3-kinase catalytic subunit beta isoform isoform X1 [K00922; EC 2.7.1.153]
  PIK3CD (142025585): (RefSeq) phosphatidylinositol 4,5-bisphosphate 3-kinase catalytic subunit delta isoform isoform X1 [K00922; EC 2.7.1.153]
  RNASEL (142017622): ribonuclease L [K01165]
  142017957: ribonuclease L [K01165]
  APAF1 (142022007): apoptotic protease-activating factor [K02084]
  BAD (142019110): Bcl-2-antagonist of cell death [K02158]
  BAX (142024421): apoptosis regulator BAX [K02159]
  BCL2 (142009557): apoptosis regulator Bcl-2 [K02161]
  CASP3 (142012536): (RefSeq) caspase-3 [K02187; EC 3.4.22.56]
  DAXX (142024430): death-associated protein 6 [K02308]
  FADD (142015428): FAS-associated death domain protein [K02373]
  NFKB1 (142012757): nuclear factor NF-kappa-B p105 subunit [K02580]
  PIK3R2 (142002235): phosphoinositide-3-kinase regulatory subunit alpha/beta/delta [K02649]
  PIK3R1 (142013729): phosphoinositide-3-kinase regulatory subunit alpha/beta/delta [K02649]
  PIK3R3 (142018031): phosphoinositide-3-kinase regulatory subunit alpha/beta/delta [K02649]
  TNF (142025151): tumor necrosis factor superfamily, member 2 [K03156]
  TNFRSF1A (142016670): (RefSeq) tumor necrosis factor receptor superfamily member 1A isoform X1 [K03158]
  TRADD (142020797): tumor necrosis factor receptor type 1-associated DEATH domain protein [K03171]
  TRAF2 (142024078): (RefSeq) TNF receptor-associated factor 2 isoform X1 [K03173; EC 2.3.2.27]
  TRAF3 (142014232): TNF receptor-associated factor 3 [K03174]
  TRAF6 (142014630): TNF receptor-associated factor 6 isoform X1 [K03175; EC 2.3.2.27]
  EIF2S1 (142014544): translation initiation factor 2 subunit 1 [K03237]
  EIF2B5 (142018557): translation initiation factor eIF-2B subunit epsilon [K03240]
  EIF2B3 (142017929): translation initiation factor eIF-2B subunit gamma [K03241]
  EIF2B4 (142011690): translation initiation factor eIF-2B subunit delta [K03680]
  EIF2B2 (142014341): translation initiation factor eIF-2B subunit beta [K03754]
  C5 (142024125): complement component 5 [K03994]
  FASLG (142017828): (RefSeq) tumor necrosis factor ligand superfamily member 6 [K04389]
  FAS (142016134): (RefSeq) tumor necrosis factor receptor superfamily member 6 [K04390]
  CASP8 (142016660): (RefSeq) caspase-8 isoform X1 [K04398; EC 3.4.22.61]
  CASP9 (142025619): (RefSeq) caspase-9 [K04399; EC 3.4.22.62]
  TAB1 (142020967): TAK1-binding protein 1 [K04403]
  TAB2 (142011260): TAK1-binding protein 2 [K04404]
  MAP3K7 (142011432): (RefSeq) mitogen-activated protein kinase kinase kinase 7 isoform X1 [K04427; EC 2.7.11.25]
  JAK2 (142013468): (RefSeq) tyrosine-protein kinase JAK2 isoform X1 [K04447; EC 2.7.10.2]
  TP53 (142005728): tumor protein p53 [K04451]
  AKT3 (142011134): (RefSeq) RAC-gamma serine\/threonine-protein kinase isoform X1 [K04456; EC 2.7.11.1]
  AKT1 (142014206): (RefSeq) RAC-alpha serine\/threonine-protein kinase [K04456; EC 2.7.11.1]
  AKT2 (142024315): (RefSeq) RAC-beta serine\/threonine-protein kinase [K04456; EC 2.7.11.1]
  142015986: inhibitor of nuclear factor kappa-B kinase subunit alpha-like isoform X1 [K04467; EC 2.7.11.10]
  BCL2L1 (142022263): Bcl-2-like 1 (apoptosis regulator Bcl-X) [K04570]
  IFNG (142007412): interferon gamma [K04687]
  IRF9 (142004732): interferon regulatory factor 9 [K04693]
  SOCS3 (142023461): suppressor of cytokine signaling 3 [K04696]
  142024238: suppressor of cytokine signaling 3 [K04696]
  BID (142019147): BH3 interacting domain death agonist [K04726]
  MYD88 (142008144): myeloid differentiation primary response protein MyD88 [K04729]
  IRAK1 (142024713): (RefSeq) interleukin-1 receptor-associated kinase 1 [K04730; EC 2.7.11.1]
  IRAK4 (142023425): (RefSeq) interleukin-1 receptor-associated kinase 4 [K04733; EC 2.7.11.1]
  NFKBIA (142014371): NF-kappa-B inhibitor alpha [K04734]
  RELA (142019277): transcription factor p65 [K04735]
  IFNAR1 (142014360): interferon receptor 1 [K05130]
  IFNAR2 (142014364): interferon receptor 2 [K05131]
  IFNGR1 (142011292): (RefSeq) interferon gamma receptor 1 isoform X1 [K05132]
  IFNGR2 (142014337): interferon gamma receptor 2 [K05133]
  TNFRSF14 (142000900): (RefSeq) tumor necrosis factor receptor superfamily member 14 [K05152]
  TLR3 (142012045): (RefSeq) toll-like receptor 3 [K05401]
  IL6 (142008851): interleukin 6 [K05405]
  IL12A (142018694): interleukin 12A [K05406]
  TBK1 (142023064): (RefSeq) serine\/threonine-protein kinase TBK1 [K05410; EC 2.7.11.10]
  IRF3 (142024271): interferon regulatory factor 3 [K05411]
  142013060: interferon beta-like [K05414]
  142013063: interferon beta-like [K05414]
  142013064: interferon beta-like [K05414]
  142013065: interferon beta-like [K05414]
  IL12B (142021295): interleukin 12B [K05425]
  TNFSF14 (142003383): (RefSeq) tumor necrosis factor ligand superfamily member 14 [K05477]
  TAP1 (142025170): (RefSeq) antigen peptide transporter 1 [K05653; EC 7.4.2.14]
  TAP2 (142025115): (RefSeq) antigen peptide transporter 2 [K05654; EC 7.4.2.14]
  SRC (142022358): (RefSeq) proto-oncogene tyrosine-protein kinase Src isoform X1 [K05704; EC 2.7.10.2]
  TICAM1 (142002496): toll-like receptor adapter molecule 1 [K05842]
  SYK (142013546): (RefSeq) tyrosine-protein kinase SYK [K05855; EC 2.7.10.2]
  NECTIN1 (142001580): (RefSeq) nectin-1 isoform X1 [K06081]
  PPP1CB (142011032): (RefSeq) serine\/threonine-protein phosphatase PP1-beta catalytic subunit [K06269; EC 3.1.3.16]
  PPP1CA (142014861): (RefSeq) serine\/threonine-protein phosphatase PP1-alpha catalytic subunit [K06269; EC 3.1.3.16]
  PPP1CC (142022558): (RefSeq) serine\/threonine-protein phosphatase PP1-gamma catalytic subunit isoform X1 [K06269; EC 3.1.3.16]
  ITGA5 (142003391): (RefSeq) integrin alpha-5 isoform X1 [K06484]
  ITGB3 (142002597): (RefSeq) integrin beta-3 [K06493]
  CD74 (142021242): (RefSeq) HLA class II histocompatibility antigen gamma chain [K06505]
  NECTIN2 (142003564): (RefSeq) nectin-2 [K06531]
  MTOR (142001048): (RefSeq) serine\/threonine-protein kinase mTOR isoform X1 [K07203; EC 2.7.11.1]
  EIF4EBP1 (142004202): eukaryotic translation initiation factor 4E binding protein 1 [K07205]
  TSC1 (142024107): tuberous sclerosis 1 [K07206]
  TSC2 (142021878): tuberous sclerosis 2 [K07207]
  RHEB (142008941): Ras homolog enriched in brain [K07208]
  IKBKB (142004250): (RefSeq) inhibitor of nuclear factor kappa-B kinase subunit beta isoform X1 [K07209; EC 2.7.11.10]
  IKBKG (142024527): inhibitor of nuclear factor kappa-B kinase subunit gamma [K07210]
  IKBKE (142001781): (RefSeq) inhibitor of nuclear factor kappa-B kinase subunit epsilon isoform X1 [K07211; EC 2.7.11.10]
  142001007: tyrosine-protein phosphatase non-receptor type 11-like isoform X1 [K07293; EC 3.1.3.48]
  PTPN11 (142022619): (RefSeq) tyrosine-protein phosphatase non-receptor type 11 isoform X1 [K07293; EC 3.1.3.48]
  B2M (142019802): beta-2-microglobulin [K08055]
  PDIA3 (142019602): (RefSeq) protein disulfide-isomerase A3 [K08056; EC 5.3.4.1]
  CALR3 (142002146): calreticulin [K08057]
  CALR (142003025): calreticulin [K08057]
  TAPBP (142024344): TAP binding protein (tapasin) [K08058]
  CYCS (142007938): cytochrome c [K08738]
  142016666: cytochrome c [K08738]
  POU2F3 (142001536): POU domain transcription factor, class 2 [K09364]
  POU2F2 (142003584): POU domain transcription factor, class 2 [K09364]
  POU2F1 (142014892): POU domain transcription factor, class 2 [K09364]
  IRF7 (142014782): interferon regulatory factor 7 [K09447]
  TRAF5 (142010927): TNF receptor-associated factor 5 [K09849]
  142019667: E3 SUMO-protein ligase PML [K10054; EC 2.3.2.-]
  142019707: E3 SUMO-protein ligase PML [K10054; EC 2.3.2.-]
  142003700: toll-like receptor 2 [K10159]
  142012088: toll-like receptor 2 type-2 [K10159]
  142012089: toll-like receptor 2 type-2 [K10159]
  JAK1 (142017555): (RefSeq) tyrosine-protein kinase JAK1 isoform X1 [K11217; EC 2.7.10.2]
  TYK2 (142003009): (RefSeq) non-receptor tyrosine-protein kinase TYK2 [K11219; EC 2.7.10.2]
  STAT1 (142017225): signal transducer and activator of transcription 1 [K11220]
  STAT2 (142003051): signal transducer and activator of transcription 2 [K11221]
  142023073: C-C motif chemokine 5 [K12499]
  RIGI (142013385): (RefSeq) antiviral innate immune response receptor RIG-I isoform X1 [K12646; EC 5.6.2.6]
  IFIH1 (142016657): (RefSeq) interferon-induced helicase C domain-containing protein 1 [K12647; EC 5.6.2.6]
  CARD9 (142023954): caspase recruitment domain-containing protein 9 [K12794]
  ALYREF (142023484): THO complex subunit 4 [K12881]
  SRSF1 (142023130): serine/arginine-rich splicing factor 1 [K12890]
  SRSF2 (142023708): serine/arginine-rich splicing factor 2/8 [K12891]
  SRSF3 (142002040): serine/arginine-rich splicing factor 3 [K12892]
  SRSF4 (142001318): serine/arginine-rich splicing factor 4/5/6 [K12893]
  SRSF5 (142014511): serine/arginine-rich splicing factor 4/5/6 [K12893]
  142014529: serine/arginine-rich splicing factor 4/5/6 [K12893]
  SRSF6 (142022030): serine/arginine-rich splicing factor 4/5/6 [K12893]
  142010768: serine/arginine-rich splicing factor 7 [K12896]
  SRSF7 (142010774): serine/arginine-rich splicing factor 7 [K12896]
  BAK1 (142001760): Bcl-2 homologous antagonist/killer [K14021]
  NXF1 (142019369): nuclear RNA export factor [K14284]
  HCFC1 (142024712): host cell factor 1 [K14966]
  SRPK1 (142001908): (RefSeq) SRSF protein kinase 1 [K15409; EC 2.7.11.1]
  CFP (142025260): complement factor properdin [K15412]
  142007962: baculoviral IAP repeat-containing protein 2/3 [K16060]
  EIF2AK2 (142010252): (RefSeq) interferon-induced, double-stranded RNA-activated protein kinase isoform X1 [K16195; EC 2.7.11.1]
  CGAS (142010713): (RefSeq) cyclic GMP-AMP synthase [K17834; EC 2.7.7.86]
  SRSF9 (142022789): serine/arginine-rich splicing factor 9 [K21123]
  HCFC2 (142020118): host cell factor 2 [K27390]
  142007100: tapasin-related protein [K28445]

The pathway described above: Herpes simplex virus 1 infection - Carettochelys insculpta (pitted-shelled turtle)
KEGG pathway ciz05168
Class: Human Diseases > Infectious disease: viral
